Secondary metabolism > terpenoids > terpene biosynthesis > isopentenyl phosphate kinase
Acer truncatum, MapMan bin assignment (PLAZA 5.0)

Identifier: 9.1.4.1
Parent bin: Secondary metabolism > terpenoids > terpene biosynthesis

Genes assigned to this bin (1):
- Atru.chr11.1705
